RNA processing > RNA modification > thiolation
Hordeum vulgare, MapMan bin assignment (PLAZA 5.0)

Identifier: 16.5.5
Parent bin: RNA processing > RNA modification
Child terms with annotated genes: RNA processing > RNA modification > thiolation > CTU1-URM1 pathway (8)

RNA processing > RNA modification > thiolation > CTU1-URM1 pathway (8):
- Horvu_MOREX_3H01G662800
- Horvu_MOREX_5H01G070000
- Horvu_MOREX_5H01G111700
- Horvu_MOREX_5H01G134400
- Horvu_MOREX_5H01G355000
- Horvu_MOREX_6H01G183900
- Horvu_MOREX_6H01G184000
- Horvu_MOREX_7H01G145500
